# DNA replication - Halodesulfurarchaeum formicicum HTSR1
KEGG pathway halh03030
Organism: Halodesulfurarchaeum formicicum HTSR1 (Prokaryotes > Archaea > Methanobacteriota > Halodesulfurarchaeum)
Projected from a reference pathway through KEGG orthologs, so not all of it need apply to this organism.
Class: Genetic Information Processing > Replication and repair

Genes
  HTSR_0396: DNA primase [K02316; EC 2.7.7.101]
  rnhA (HTSR_1473): ribonuclease HI [K03469; EC 3.1.26.4]
  HTSR_0143: ribonuclease HII [K03470; EC 3.1.26.4]
  ligA (HTSR_2061): DNA ligase (NAD+) [K01972; EC 6.5.1.2]
  HTSR_0400: DNA-directed DNA polymerase [K02319; EC 2.7.7.7]
  polB (HTSR_0986): DNA polymerase I [K02319; EC 2.7.7.7]
  HTSR_0005: DNA polymerase II small subunit [K02323; EC 2.7.7.7]
  HTSR_0053: DNA polymerase II large subunit [K02322; EC 2.7.7.7]
  HTSR_0085: MCM family protein [K10726; EC 5.6.2.3]
  HTSR_0564: DNA primase small subunit [K02683; EC 2.7.7.102]
  HTSR_2001: DNA primase large subunit [K18882]
  HTSR_1782: replication factor A [K07466]
  dnaN (HTSR_1985): DNA polymerase sliding clamp [K04802]
  rfc2 (HTSR_0165): replication factor C small subunit 2 [K04801]
  HTSR_2010: replication factor C small subunit [K04801]
  HTSR_0494: ATPase AAA [K04800]
  HTSR_0689: DNA helicase [K10742; EC 5.6.2.3, 3.1.-.-]
  rad (HTSR_1080): flap endonuclease-1 [K04799; EC 3.1.-.-]
  HTSR_1516: ATP-dependent DNA ligase [K10747; EC 6.5.1.1, 6.5.1.6, 6.5.1.7]
